Lipid metabolism > glycerolipid biosynthesis > phosphatidate > mitochondrial lysophosphatidate biosynthesis
Pisum sativum, MapMan bin assignment (PLAZA 5.0)

Identifier: 5.2.1.3
Parent bin: Lipid metabolism > glycerolipid biosynthesis > phosphatidate
Child terms with annotated genes: Lipid metabolism > glycerolipid biosynthesis > phosphatidate > mitochondrial lysophosphatidate biosynthesis > glycerol-3-phosphate acyltransferase (GPAT1-3) (4)

Lipid metabolism > glycerolipid biosynthesis > phosphatidate > mitochondrial lysophosphatidate biosynthesis > glycerol-3-phosphate acyltransferase (GPAT1-3) (4):
- Psat2g076040
- Psat2g015960
- Psat5g183160
- Psat6g160880
